A KEGG organism pathway
Organism: Conexivisphaera calida (Prokaryotes > Archaea > Nitrososphaerota > Conexivisphaera)
Projected from a reference pathway through KEGG orthologs, so not all of it need apply to this organism.

Genes:
  NAS2_0157: Eukaryotic peptide chain release factor subunit 1 [K03265]
  NAS2_0169: putative cell division protein [K06965]

The pathway described above: mRNA surveillance pathway - Conexivisphaera calida
KEGG pathway ccai03015
Class: Genetic Information Processing > Translation
